Pathway: Chloroalkane and chloroalkene degradation - Streptomyces goshikiensis
KEGG pathway sgk00625
Organism: Streptomyces goshikiensis (Prokaryotes > Bacteria > Actinomycetota > Streptomyces)
Projected from a reference pathway through KEGG orthologs, so not all of it need apply to this organism.
Class: Metabolism > Xenobiotics biodegradation and metabolism

Reactions:
Formaldehyde => Formate. Formaldehyde + NAD+ + H2O <=> Formate + NADH + H+ (R00604, EC 1.2.1.46). Catalysed by glutathione-independent formaldehyde dehydrogenase: PET44_01855.
1,2-Dichloroethane => 2-Chloroethanol. 1,2-Dichloroethane + H2O <=> 2-Chloroethanol + Hydrochloric acid (R05284, EC 3.8.1.5). Catalysed by haloalkane dehalogenase: PET44_04785.
Chloroacetaldehyde => Chloroacetic acid. Chloroacetaldehyde + NAD+ + H2O <=> Chloroacetic acid + NADH + H+ (R05286, EC 1.2.1.3). Catalysed by aldehyde dehydrogenase (NAD+): PET44_10385, PET44_18110, PET44_20305, PET44_26585, PET44_07460.
trans-1,3-Dichloropropene => trans-3-Chloro-2-propene-1-ol. trans-1,3-Dichloropropene + H2O <=> trans-3-Chloro-2-propene-1-ol + Hydrochloric acid (R05367, EC 3.8.1.5). Catalysed by haloalkane dehalogenase: PET44_04785.
trans-3-Chloro-2-propene-1-ol => trans-3-Chloroallyl aldehyde. trans-3-Chloro-2-propene-1-ol + NAD+ <=> trans-3-Chloroallyl aldehyde + NADH + H+ (R05233, EC 1.1.1.1). Catalysed by S-(hydroxymethyl)glutathione dehydrogenase / alcohol dehydrogenase: PET44_10300, PET44_07455.
trans-3-Chloroallyl aldehyde => trans-3-Chloroacrylic acid. trans-3-Chloroallyl aldehyde + H2O <=> trans-3-Chloroacrylic acid + 2 H+ (R05237, EC 1.2.1.3). Catalysed by aldehyde dehydrogenase (NAD+): PET44_10385, PET44_18110, PET44_20305, PET44_26585, PET44_07460.
cis-1,3-Dichloropropene => cis-3-Chloro-2-propene-1-ol. cis-1,3-Dichloropropene + H2O <=> cis-3-Chloro-2-propene-1-ol + Hydrochloric acid (R05368, EC 3.8.1.5). Catalysed by haloalkane dehalogenase: PET44_04785.
cis-3-Chloro-2-propene-1-ol => cis-3-Chloroallyl aldehyde. cis-3-Chloro-2-propene-1-ol + NAD+ <=> cis-3-Chloroallyl aldehyde + NADH + H+ (R05234, EC 1.1.1.1). Catalysed by S-(hydroxymethyl)glutathione dehydrogenase / alcohol dehydrogenase: PET44_10300, PET44_07455.
cis-3-Chloroallyl aldehyde => cis-3-Chloroacrylic acid. cis-3-Chloroallyl aldehyde + H2O <=> cis-3-Chloroacrylic acid + 2 H+ (R05238, EC 1.2.1.3). Catalysed by aldehyde dehydrogenase (NAD+): PET44_10385, PET44_18110, PET44_20305, PET44_26585, PET44_07460.
